Ergosterol biosynthesis in Drechmeria coniospora

Class: Steroid metabolism. Proteins placed by automatic annotation (unreviewed entries).

Other members. Genes: DCS_05729 (A0A151GNY8)
